Sucrose biosynthesis

Organism: Phaseolus vulgaris
Source: Plant Reactome R-PVU-1119465; GO: sucrose biosynthetic process (GO:0005986)

Inferred computationally, by protein orthology, from the curated rice pathway; names of forms and residue numbers follow that pathway's proteins.

Parent pathway: Carbohydrate metabolism

Steps, following the curated links (steps without a link are placed after those that make their inputs):

Reaction 1: Phosphoglucomutase
Reaction: G6P => G1P
Takes place in: cytosol
Enzyme or catalyst: phosphoglucomutase, phosphoglucomutase activity (EC 5.4.2.2)
Where:
  G6P = alpha-D-glucose 6-phosphate(2-)
  G1P = alpha-D-glucose 1-phosphate(2-)
  phosphoglucomutase = any of LOC137812928, PGM
Follows, from another pathway: UTP--glucose-1-phosphate uridylyltransferase (in Galactose degradation II)
Followed by: step 2
Leads on, in another pathway, to: UTP--glucose-1-phosphate uridylyltransferase (in Galactose degradation II); alpha-D-glucose 6-phosphate <=> fructose-6-phosphate [cytosol] (in Cytosolic glycolysis); ADP-glucose pyrophosphorylase (AGPase) (in Starch biosynthesis); Glucose-1-phosphate adenylyltransferase (amyloplast) (in Starch biosynthesis)

Reaction 2: UTP--glucose-1-phosphate uridylyltransferase
Reaction: G1P + UTP => PPi + UDP-Glc
Takes place in: cytosol
Where:
  UDP-Glc = UDP-alpha-D-glucose(2-)

Reaction 3: Sucrose-phosphate synthase
Reaction: UDP-Glc + Fru(6)P => UDP + sucrose-6-phosphate
Takes place in: cytosol
Enzyme or catalyst: sucrose-phosphate synthase, sucrose-phosphate synthase activity (EC 2.4.1.14)
Where:
  Fru(6)P = beta-D-fructofuranose 6-phosphate(2-)
  sucrose-6-phosphate = sucrose 6(F)-phosphate
  sucrose-phosphate synthase = any of SPS1F, SPS3F
Follows, from another pathway: UTP--glucose-1-phosphate uridylyltransferase (in Galactose degradation II)
Followed by: step 4

Reaction 4: Sucrose-phosphatase
Reaction: H2O + sucrose-6-phosphate => Pi + Suc
Takes place in: cytosol
Enzyme or catalyst: Homologues of sucrose-phosphatase (LOC_OS01G27880.1), sucrose-phosphate phosphatase activity (EC 3.1.3.24)
Where:
  Suc = sucrose
  Homologues of sucrose-phosphatase (LOC_OS01G27880.1) = any of LOC137830389, LOC137830719

Reaction 5: Sucrose synthase
Reaction: Fru + UDP-Glc => Suc + UDP
Takes place in: cytosol
Enzyme or catalyst: sucrose synthase, sucrose synthase activity (EC 2.4.1.13)
Where:
  Fru = D-fructose
  sucrose synthase = any of Homologues of sucrose synthase (LOC_OS07G42490.1), LOC137825663, SUS3
  Homologues of sucrose synthase (LOC_OS07G42490.1) = any of LOC137821426, LOC137807138
Follows, from another pathway: UDP-glucose 4-epimerase (in Galactose degradation II); UTP--glucose-1-phosphate uridylyltransferase (in Galactose degradation II)
Leads on, in another pathway, to: UTP--glucose-1-phosphate uridylyltransferase (in Galactose degradation II)

Participating genes (10): LOC137807138, LOC137812928, LOC137821426, LOC137825663, LOC137830389, LOC137830719, PGM, SPS1F, SPS3F, SUS3